Organism: Microcebus murinus. Proteins placed by automatic annotation (unreviewed entries).

Member: tRNA 4-demethylwyosine synthase (AdoMet-dependent) (EC 4.1.3.44). Genes: LOC105870997 (A0A8B7GAG5)
  N(1)-methylguanosine(37) in tRNA(Phe) + pyruvate + S-adenosyl-L-methionine = 4-demethylwyosine(37) in tRNA(Phe) + 5'-deoxyadenosine + L-methionine + CO2 + H2O [RHEA:36347]
Member: tRNA(Phe) 7-[(3-amino-3-carboxypropyl)-4-demethylwyosine(37)-N(4)]-methyltransferase (EC 2.1.1.282). Genes: TYW3 (A0A8C5V424)
  4-demethyl-7-[(3S)-3-amino-3-carboxypropyl]wyosine(37) in tRNA(Phe) + S-adenosyl-L-methionine = 7-[(3S)-3-amino-3-carboxypropyl]wyosine(37) in tRNA(Phe) + S-adenosyl-L-homocysteine + H(+) [RHEA:36635]

Pathway: wybutosine-tRNA(Phe) biosynthesis (trna modification) in Microcebus murinus.
